Pathway: Ubiquitin mediated proteolysis - Sitophilus oryzae (rice weevil)
KEGG pathway soy04120
Organism: Sitophilus oryzae (rice weevil) (Eukaryotes > Animals > Insects > Coleoptera)
Derived from the reference map by orthology, which does not show that the pathway is active here.
Class: Genetic Information Processing > Folding, sorting and degradation

## Genes
* Ubi-p63E (115890411): polyubiquitin-C [K08770]
* RpS27A (115887142): ubiquitin-40S ribosomal protein S27a [K02977]
* Uba1 (115878153): ubiquitin-like modifier-activating enzyme 1 isoform X1 [K03178; EC 6.2.1.45]
* Aos1 (115890560): SUMO-activating enzyme subunit 1 [K10684; EC 6.2.1.45]
* Uba2 (115885668): SUMO-activating enzyme subunit 2 [K10685; EC 6.2.1.45]
* Uba3 (115881957): NEDD8-activating enzyme E1 catalytic subunit [K10686; EC 6.2.1.64]
* Ubc6 (115891087): ubiquitin-conjugating enzyme E2-17 kDa [K10573; EC 2.3.2.23]
* vih (115882362): ubiquitin-conjugating enzyme E2 C [K06688; EC 2.3.2.23]
* eff (115880045): ubiquitin-conjugating enzyme E2-17 kDa [K06689; EC 2.3.2.23]
* Ubc2 (115880625): ubiquitin-conjugating enzyme E2-24 kDa [K20217; EC 2.3.2.23]
* 115876650: NEDD8-conjugating enzyme UBE2F-like [K10687; EC 2.3.2.34]
* 115885029: ubiquitin-conjugating enzyme E2 G1 [K10575; EC 2.3.2.23]
* Ubc7 (115890198): ubiquitin-conjugating enzyme E2 G2 [K04555; EC 2.3.2.23]
* UbcE2H (115876818): ubiquitin-conjugating enzyme E2 H [K10576; EC 2.3.2.23]
* lwr (115881934): SUMO-conjugating enzyme UBC9-B [K10577]
* 115879002: ubiquitin-conjugating enzyme E2 J1-like [K10578; EC 2.3.2.23]
* 115876471: ubiquitin-conjugating enzyme E2 J2-like [K04554; EC 2.3.2.23]
* Ubc4 (115890110): ubiquitin-conjugating enzyme E2-22 kDa [K04649; EC 2.3.2.23]
* Ubc10 (115891726): ubiquitin-conjugating enzyme E2 L3 [K04552; EC 2.3.2.23]
* UbcE2M (115883492): NEDD8-conjugating enzyme Ubc12 isoform X1 [K10579; EC 2.3.2.34]
* 115878706: ubiquitin-conjugating enzyme E2 N-like [K10580; EC 2.3.2.23]
* 115882365: ubiquitin-conjugating enzyme E2 N [K10580; EC 2.3.2.23]
* 115874890: (E3-independent) E2 ubiquitin-conjugating enzyme UBE2O [K10581; EC 2.3.2.24]
* 115875029: ubiquitin-conjugating enzyme E2 Q2 [K10582; EC 2.3.2.23]
* 115889223: ubiquitin-conjugating enzyme E2Q-like protein 1 isoform X1 [K10582; EC 2.3.2.23]
* 115880771: ubiquitin-conjugating enzyme E2 R2 [K02207; EC 2.3.2.23]
* 115884586: ubiquitin-conjugating enzyme E2 S [K10583; EC 2.3.2.23]
* 115882223: ubiquitin-conjugating enzyme E2 W [K10688; EC 2.3.2.23, 2.3.2.25]
* Bruce (115885741): baculoviral IAP repeat-containing protein 6 [K10586; EC 2.3.2.23]
* Ube3a (115876968): ubiquitin-protein ligase E3A isoform X1 [K10587; EC 2.3.2.26]
* 115879851: ubiquitin-protein ligase E3B isoform X1 [K10588; EC 2.3.2.26]
* 115876300: ubiquitin-protein ligase E3C [K10589; EC 2.3.2.26]
* Smurf (115878209): E3 ubiquitin-protein ligase SMURF2 [K04678; EC 2.3.2.26]
* Su(dx) (115880489): E3 ubiquitin-protein ligase Su(dx) isoform X1 [K05633; EC 2.3.2.26]
* ctrip (115881709): E3 ubiquitin-protein ligase TRIP12 isoform X1 [K10590; EC 2.3.2.26]
* Nedd4 (115874773): E3 ubiquitin-protein ligase Nedd-4 isoform X1 [K10591; EC 2.3.2.26]
* HUWE1 (115876796): E3 ubiquitin-protein ligase HUWE1 isoform X1 [K10592; EC 2.3.2.26]
* hyd (115891592): E3 ubiquitin-protein ligase hyd isoform X1 [K10593; EC 2.3.2.26]
* 115879721: probable E3 ubiquitin-protein ligase HERC1 [K10594; EC 2.3.2.26]
* HERC2 (115882783): E3 ubiquitin-protein ligase HERC2 [K10595; EC 2.3.2.26]
* Herc4 (115880040): probable E3 ubiquitin-protein ligase HERC4 isoform X1 [K10615; EC 2.3.2.26]
* Ube4A (115879003): ubiquitin conjugation factor E4 A isoform X1 [K10596; EC 2.3.2.27]
* 115884489: LOW QUALITY PROTEIN: ubiquitin conjugation factor E4 B-like [K10597; EC 2.3.2.27]
* STUB1 (115874381): E3 ubiquitin-protein ligase CHIP [K09561; EC 2.3.2.27]
* 115880636: RING-type E3 ubiquitin-protein ligase PPIL2 [K10598; EC 5.2.1.8]
* Prp19 (115891822): pre-mRNA-processing factor 19 [K10599; EC 2.3.2.27]
* Ubox5 (115886758): RING finger protein 37 [K10600; EC 2.3.2.27]
* Cbl (115891426): E3 ubiquitin-protein ligase CBL-B isoform X1 [K04707; EC 2.3.2.27]
* park (115879800): E3 ubiquitin-protein ligase parkin [K04556; EC 2.3.2.31]
* 115876792: E3 ubiquitin-protein ligase Siah1-like [K04506; EC 2.3.2.27]
* 115877459: E3 ubiquitin-protein ligase SIAH1-like [K04506; EC 2.3.2.27]
* 115877618: putative E3 ubiquitin-protein ligase SINA-like 9 [K04506; EC 2.3.2.27]
* 115878576: uncharacterized protein LOC115878576 isoform X1 [K04506; EC 2.3.2.27]
* 115880635: uncharacterized protein LOC115880635 [K04506; EC 2.3.2.27]
* 115880719: E3 ubiquitin-protein ligase SIAH1-like [K04506; EC 2.3.2.27]
* 115881050: E3 ubiquitin-protein ligase sina-like [K04506; EC 2.3.2.27]
* 115888598: uncharacterized protein LOC115888598 [K04506; EC 2.3.2.27]
* 115891313: uncharacterized protein LOC115891313 [K04506; EC 2.3.2.27]
* 115891340: uncharacterized protein LOC115891340 isoform X1 [K04506; EC 2.3.2.27]
* Traf6 (115874728): TNF receptor-associated factor 6 [K03175; EC 2.3.2.27]
* 115878008: E3 ubiquitin-protein ligase COP1-like isoform X1 [K10143; EC 2.3.2.27]
* Rchy1 (115882759): RING finger and CHY zinc finger domain-containing protein 1 [K10144; EC 2.3.2.27]
* 115891591: baculoviral IAP repeat-containing protein 7-B-like [K16060]
* 115891605: death-associated inhibitor of apoptosis 2-like [K16061]
* Su(var)2-10 (115890240): E3 SUMO-protein ligase PIAS2 isoform X1 [K04706; EC 2.3.2.-]
* sip3 (115877918): E3 ubiquitin-protein ligase synoviolin A isoform X1 [K10601; EC 2.3.2.27]
* Fancl (115880013): E3 ubiquitin-protein ligase FANCL [K10606; EC 2.3.2.27]
* 115884748: E3 ubiquitin-protein ligase TRIM37-like isoform X1 [K10608; EC 2.3.2.27]
* Roc1a (115874647): RING-box protein 1A [K03868; EC 2.3.2.32]
* 115874148: cullin-1-like [K03347]
* 115882056: S-phase kinase-associated protein 1-like [K03094]
* slmb (115891140): beta-TrCP isoform X1 [K03362]
* Skp2 (115884331): S-phase kinase-associated protein 2 [K03875]
* ago (115887832): F-box/WD repeat-containing protein 7 isoform X1 [K10260]
* 115876031: cullin-2 [K03870]
* 115889363: elongin-C [K03872]
* 115881392: elongin-B [K03873]
* 115884905: protein Vhl [K03871]
* 115880485: cullin-3 isoform X1 [K03869]
* Keap1 (115880498): kelch-like ECH-associated protein 1 isoform X1 [K10456]
* RhoBTB (115884371): rho-related BTB domain-containing protein 1 [K07868]
* 115887124: cullin-4B [K10609]
* pic (115888932): DNA damage-binding protein 1 [K10610]
* abo (115877574): DET1 homolog isoform X1 [K10571]
* Roc2 (115878428): RING-box protein 2 [K10611]
* 115884546: cullin-5 [K10612]
* morula (115874118): anaphase-promoting complex subunit 2 [K03349]
* fzy (115881373): cell division cycle protein 20 homolog [K03363]
* fzr (115882654): fizzy-related protein homolog [K03364]
* shtd (115881483): anaphase-promoting complex subunit 1 [K03348]
* Cdc27 (115883826): cell division cycle protein 27 homolog [K03350]
* APC4 (115886731): anaphase-promoting complex subunit 4 [K03351]
* ida (115889689): anaphase-promoting complex subunit 5 [K03352]
* Cdc16 (115881321): anaphase-promoting complex subunit 6 isoform X1 [K03353]
* APC7 (115886513): anaphase-promoting complex subunit 7 [K03354]
* Cdc23 (115881613): cell division cycle protein 23 homolog [K03355]
* APC10 (115891032): anaphase-promoting complex subunit 10 [K03357]
* 115879160: anaphase-promoting complex subunit CDC26-like [K03359]
* 115879166: anaphase-promoting complex subunit 15 [K25228]
